Pathway: Lipopolysaccharide biosynthesis - Pandoraea norimbergensis
KEGG pathway pnr00540
Organism: Pandoraea norimbergensis (Prokaryotes > Bacteria > Betaproteobacteria > Pandoraea)
The steps and any description are KEGG's general ones. This genome's genes are matched to them by orthology.
Class: Metabolism > Glycan biosynthesis and metabolism

[KDO2-lipid A biosynthesis, Raetz pathway, LpxL-LpxM type (module M00060, partly present)]
(1) UDP-N-acetyl-alpha-D-glucosamine => UDP-3-O-(3-hydroxytetradecanoyl)-N-acetylglucosamine. (3R)-3-Hydroxytetradecanoyl-[acyl-carrier protein] + UDP-N-acetyl-alpha-D-glucosamine <=> Acyl-carrier protein + UDP-3-O-(3-hydroxytetradecanoyl)-N-acetylglucosamine (R04567, EC 2.3.1.129). Catalysed by UDP-N-acetylglucosamine acyltransferase: AT302_22260.
(2) UDP-3-O-(3-hydroxytetradecanoyl)-N-acetylglucosamine => UDP-3-O-(3-hydroxytetradecanoyl)-D-glucosamine. UDP-3-O-(3-hydroxytetradecanoyl)-N-acetylglucosamine + H2O <=> UDP-3-O-(3-hydroxytetradecanoyl)-D-glucosamine + Acetate (R04587, EC 3.5.1.108). Catalysed by UDP-3-O-[3-hydroxymyristoyl] N-acetylglucosamine deacetylase: AT302_05225.
(3) UDP-3-O-(3-hydroxytetradecanoyl)-D-glucosamine => UDP-2,3-bis(3-hydroxytetradecanoyl)glucosamine. UDP-3-O-(3-hydroxytetradecanoyl)-D-glucosamine + (3R)-3-Hydroxytetradecanoyl-[acyl-carrier protein] <=> UDP-2,3-bis(3-hydroxytetradecanoyl)glucosamine + Acyl-carrier protein (R04550, EC 2.3.1.191). Catalysed by UDP-3-O-[3-hydroxymyristoyl] glucosamine N-acyltransferase: AT302_22270.
(4) UDP-2,3-bis(3-hydroxytetradecanoyl)glucosamine => Lipid X. UDP-2,3-bis(3-hydroxytetradecanoyl)glucosamine + H2O <=> UMP + Lipid X (R04549, EC 3.6.1.54). Catalysed by UDP-2,3-diacylglucosamine hydrolase: AT302_24230.
(5) UDP-2,3-bis(3-hydroxytetradecanoyl)glucosamine + Lipid X => Lipid A disaccharide. UDP-2,3-bis(3-hydroxytetradecanoyl)glucosamine + Lipid X <=> UDP + Lipid A disaccharide (R04606, EC 2.4.1.182). Catalysed by lipid-A-disaccharide synthase: AT302_22255.
(6) Lipid A disaccharide => 2,3,2'3'-Tetrakis(3-hydroxytetradecanoyl)-D-glucosaminyl-1,6-beta-D-glucosamine 1,4'-bisphosphate. ATP + Lipid A disaccharide <=> ADP + 2,3,2'3'-Tetrakis(3-hydroxytetradecanoyl)-D-glucosaminyl-1,6-beta-D-glucosamine 1,4'-bisphosphate (R04657, EC 2.7.1.130). Catalysed by tetraacyldisaccharide 4'-kinase: AT302_02865.
(7) 2,3,2'3'-Tetrakis(3-hydroxytetradecanoyl)-D-glucosaminyl-1,6-beta-D-glucosamine 1,4'-bisphosphate => 3-Deoxy-D-manno-octulosonyl-lipid IV(A). 2,3,2'3'-Tetrakis(3-hydroxytetradecanoyl)-D-glucosaminyl-1,6-beta-D-glucosamine 1,4'-bisphosphate + CMP-3-deoxy-D-manno-octulosonate <=> 3-Deoxy-D-manno-octulosonyl-lipid IV(A) + CMP (R04658, EC 2.4.99.12). Catalysed by 3-deoxy-D-manno-octulosonic-acid transferase: AT302_04410.
(8) 3-Deoxy-D-manno-octulosonyl-lipid IV(A) => KDO2-lipid IVA. 3-Deoxy-D-manno-octulosonyl-lipid IV(A) + CMP-3-deoxy-D-manno-octulosonate <=> KDO2-lipid IVA + CMP (R05074, EC 2.4.99.13). Catalysed by 3-deoxy-D-manno-octulosonic-acid transferase: AT302_04410.
(9) KDO2-lipid IVA => Lauroyl-KDO2-lipid IV(A). Dodecanoyl-[acyl-carrier protein] + KDO2-lipid IVA <=> Lauroyl-KDO2-lipid IV(A) + Acyl-carrier protein (R05146, EC 2.3.1.241). Catalysed by Kdo2-lipid IVA lauroyltransferase/acyltransferase: AT302_09120, AT302_20700.
(10) Lauroyl-KDO2-lipid IV(A) => KDO2-lipid A. Reaction R05075. No gene is listed for this step.

[Further reactions]
Lipid IIA => Lipid IIB. Palmitoylphosphatidylcholine + Lipid IIA <=> 2-Acyl-sn-glycero-3-phosphocholine + Lipid IIB (R12206, EC 2.3.1.251). Catalysed by lipid IVA palmitoyltransferase: AT302_26565.
2,3,2'3'-Tetrakis(3-hydroxytetradecanoyl)-D-glucosaminyl-1,6-beta-D-glucosamine 1,4'-bisphosphate => Lipid IVB. Palmitoylphosphatidylcholine + 2,3,2'3'-Tetrakis(3-hydroxytetradecanoyl)-D-glucosaminyl-1,6-beta-D-glucosamine 1,4'-bisphosphate <=> 2-Acyl-sn-glycero-3-phosphocholine + Lipid IVB (R12187, EC 2.3.1.251). Catalysed by lipid IVA palmitoyltransferase: AT302_26565.
Deacyl-lipid IVA => Deacyl-lipid IVB. Palmitoylphosphatidylcholine + Deacyl-lipid IVA <=> 2-Acyl-sn-glycero-3-phosphocholine + Deacyl-lipid IVB (R12200, EC 2.3.1.251). Catalysed by lipid IVA palmitoyltransferase: AT302_26565.
KDO2-lipid A => (S)-2-Hydroxymyristate-modified lipid A. KDO2-lipid A + 2-Oxoglutarate + Oxygen <=> (S)-2-Hydroxymyristate-modified lipid A + Succinate + CO2 (R12210, EC 1.14.11.-). Catalysed by beta-hydroxylase: AT302_04985.
KDO2-lipid A => C16-KDO2-lipid A. Palmitoylphosphatidylcholine + KDO2-lipid A <=> 2-Acyl-sn-glycero-3-phosphocholine + C16-KDO2-lipid A (R12211, EC 2.3.1.251). Catalysed by lipid IVA palmitoyltransferase: AT302_26565.
D-Arabinose 5-phosphate => 3-Deoxy-D-manno-octulosonate 8-phosphate. 3-Deoxy-D-manno-octulosonate 8-phosphate + Orthophosphate <=> Phosphoenolpyruvate + D-Arabinose 5-phosphate + H2O (R03254, EC 2.5.1.55). Catalysed by 2-dehydro-3-deoxyphosphooctonate aldolase (KDO 8-P synthase): AT302_24810.
3-Deoxy-D-manno-octulosonate 8-phosphate => 3-Deoxy-D-manno-octulosonate. 3-Deoxy-D-manno-octulosonate 8-phosphate + H2O <=> 3-Deoxy-D-manno-octulosonate + Orthophosphate (R03350, EC 3.1.3.45). Catalysed by 3-deoxy-D-manno-octulosonate 8-phosphate phosphatase (KDO 8-P phosphatase): AT302_11095.
3-Deoxy-D-manno-octulosonate => CMP-3-deoxy-D-manno-octulosonate. CTP + 3-Deoxy-D-manno-octulosonate <=> Diphosphate + CMP-3-deoxy-D-manno-octulosonate (R03351, EC 2.7.7.38). Catalysed by 3-deoxy-manno-octulosonate cytidylyltransferase (CMP-KDO synthetase): AT302_02875.
Sedoheptulose 7-phosphate <=> D-glycero-beta-D-manno-Heptose 7-phosphate (R05645, EC 5.3.1.28). Catalysed by D-sedoheptulose 7-phosphate isomerase: AT302_07020, AT302_07160.
D-glycero-beta-D-manno-Heptose 7-phosphate => D-glycero-beta-D-manno-Heptose 1,7-bisphosphate. ATP + D-glycero-beta-D-manno-Heptose 7-phosphate <=> ADP + D-glycero-beta-D-manno-Heptose 1,7-bisphosphate (R05646, EC 2.7.1.167). Catalysed by D-glycero-beta-D-manno-heptose-7-phosphate kinase: AT302_00755.
D-glycero-beta-D-manno-Heptose 1,7-bisphosphate => D-glycero-beta-D-manno-Heptose 1-phosphate. D-glycero-beta-D-manno-Heptose 1,7-bisphosphate + H2O <=> D-glycero-beta-D-manno-Heptose 1-phosphate + Orthophosphate (R05647, EC 3.1.3.82). Catalysed by D-glycero-D-manno-heptose 1,7-bisphosphate phosphatase: AT302_04745.
D-glycero-beta-D-manno-Heptose 1-phosphate => ADP-D-glycero-beta-D-manno-heptose. ATP + D-glycero-beta-D-manno-Heptose 1-phosphate <=> Diphosphate + ADP-D-glycero-beta-D-manno-heptose (R05644, EC 2.7.7.70). Catalysed by D-glycero-beta-D-manno-heptose 1-phosphate adenylyltransferase: AT302_10425.
ADP-D-glycero-beta-D-manno-heptose <=> ADP-L-glycero-beta-D-manno-heptose (R05176, EC 5.1.3.20). Catalysed by ADP-L-glycero-D-manno-heptose 6-epimerase: AT302_00750.
Sedoheptulose 7-phosphate <=> D-glycero-alpha-D-manno-Heptose 7-phosphate (R09769, EC 5.3.1.28). Catalysed by D-sedoheptulose 7-phosphate isomerase: AT302_07020, AT302_07160.
D-glycero-alpha-D-manno-Heptose 1,7-bisphosphate => D-glycero-alpha-D-manno-Heptose 1-phosphate. D-glycero-alpha-D-manno-Heptose 1,7-bisphosphate + H2O <=> D-glycero-alpha-D-manno-Heptose 1-phosphate + Orthophosphate (R09771, EC 3.1.3.83). Catalysed by D-glycero-D-manno-heptose 1,7-bisphosphate phosphatase: AT302_04745.
Octadecanoyl-[acyl-carrier protein] + H. pylori KDO2-lipid IVA <=> Stearoyl-KDO2-lipid IVA + Acyl-carrier protein (R12193, EC 2.3.1.-). Catalysed by Kdo2-lipid IVA lauroyltransferase/acyltransferase: AT302_09120, AT302_20700.
D-Arabinose 5-phosphate <=> D-Ribulose 5-phosphate (R01530, EC 5.3.1.13). Catalysed by arabinose-5-phosphate isomerase: AT302_11100.
3-Deoxy-D-manno-octulosonyl-lipid IV(A) + CMP-3-deoxy-D-manno-octulosonate <=> Di[3-deoxy-D-manno-octulosonyl]-lipid IV(A) + CMP (R06285, EC 2.4.99.13). Catalysed by 3-deoxy-D-manno-octulosonic-acid transferase: AT302_04410.

[Other genes on the map]
AT302_13985: lipopolysaccharide heptosyltransferase II [K02843; EC 2.4.99.24]
AT302_24295: hypothetical protein [K19353; EC 2.7.8.-]
AT302_03990: hypothetical protein [K02847; EC 2.4.99.26]
